beta-Alanine metabolism - Saliniradius amylolyticus
KEGG pathway salh00410
Organism: Saliniradius amylolyticus (Prokaryotes > Bacteria > other Gammaproteobacteria > Saliniradius)
Projected from a reference pathway through KEGG orthologs, so not all of it need apply to this organism.
Class: Metabolism > Metabolism of other amino acids

Reactions
  Propenoyl-CoA <=> 3-Hydroxypropionyl-CoA. 3-Hydroxypropionyl-CoA <=> Propenoyl-CoA + H2O (R03045, EC 4.2.1.17). Catalysed by 3-hydroxyacyl-CoA dehydrogenase / enoyl-CoA hydratase / 3-hydroxybutyryl-CoA epimerase: fadJ (HMF8227_01905); 3-hydroxyacyl-CoA dehydrogenase / enoyl-CoA hydratase / 3-hydroxybutyryl-CoA epimerase / enoyl-CoA isomerase: fadB (HMF8227_02840).
  3-Oxopropanoate => Acetyl-CoA. 3-Oxopropanoate + CoA + NAD+ <=> Acetyl-CoA + CO2 + NADH + H+ (R00705, EC 1.2.1.18, 1.2.1.27). Catalysed by malonate-semialdehyde dehydrogenase (acetylating) / methylmalonate-semialdehyde dehydrogenase: xylC (HMF8227_01602).
  3-Oxopropanoate => Acetyl-CoA. 3-Oxopropanoate + CoA + NADP+ <=> Acetyl-CoA + CO2 + NADPH + H+ (R00706, EC 1.2.1.18). Catalysed by malonate-semialdehyde dehydrogenase (acetylating) / methylmalonate-semialdehyde dehydrogenase: xylC.
  beta-Alanine <=> 3-Oxopropanoate. beta-Alanine + 2-Oxoglutarate <=> 3-Oxopropanoate + L-Glutamate (R00908, EC 2.6.1.19). Catalysed by 4-aminobutyrate aminotransferase / (S)-3-amino-2-methylpropionate transaminase / 5-aminovalerate transaminase: gabT (HMF8227_00239).
  beta-Alanine => Pantothenate. ATP + (R)-Pantoate + beta-Alanine <=> AMP + Diphosphate + Pantothenate (R02473, EC 6.3.2.1). Catalysed by pantoate--beta-alanine ligase: panC (HMF8227_00363).
  L-Aspartate => beta-Alanine. L-Aspartate <=> beta-Alanine + CO2 (R00489, EC 4.1.1.15). Catalysed by glutamate decarboxylase: gadB (HMF8227_00364).
  3-Ureidopropionate <=> beta-Alanine. 3-Ureidopropionate + H2O <=> beta-Alanine + CO2 + Ammonia (R00905, EC 3.5.1.6). Catalysed by beta-ureidopropionase / N-carbamoyl-L-amino-acid hydrolase: HMF8227_00225, HMF8227_02308.
  3-Aminopropanal => beta-Alanine. 3-Aminopropanal + NAD+ + H2O <=> beta-Alanine + NADH + H+ (R00904, EC 1.2.1.3). Catalysed by aldehyde dehydrogenase (NAD+): HMF8227_00223, HMF8227_02833.
  4-Aminobutyraldehyde => 4-Aminobutanoate. 4-Aminobutyraldehyde + NAD+ + H2O <=> 4-Aminobutanoate + NADH + H+ (R02549, EC 1.2.1.3). Catalysed by aldehyde dehydrogenase (NAD+): HMF8227_00223, HMF8227_02833.
